Biotin biosynthesis in Ferrimonas balearica DSM 9799

Class: Cofactor biosynthesis. Proteins placed by automatic annotation (unreviewed entries).

Sub-pathway: 7,8-diaminononanoate from 8-amino-7-oxononanoate (SAM route)
Step 1 of 1: adenosylmethionine--8-amino-7-oxononanoate transaminase (EC 2.6.1.62). Genes: bioA (Fbal_1373, E1SMN8)
  (8S)-8-amino-7-oxononanoate + S-adenosyl-L-methionine = S-adenosyl-4-methylsulfanyl-2-oxobutanoate + (7R,8S)-7,8-diammoniononanoate [RHEA:16861]

Sub-pathway: biotin from 7,8-diaminononanoate
Step 1 of 2: dethiobiotin synthase (EC 6.3.3.3). Genes: bioD (Fbal_1377, E1SMP2)
  (7R,8S)-7,8-diammoniononanoate + CO2 + ATP = (4R,5S)-dethiobiotin + ADP + phosphate + 3 H(+) [RHEA:15805]
Step 2 of 2: biotin synthase (EC 2.8.1.6). Genes: bioB (Fbal_1374, E1SMN9)
  (4R,5S)-dethiobiotin + (sulfur carrier)-SH + 2 reduced [2Fe-2S]-[ferredoxin] + 2 S-adenosyl-L-methionine = (sulfur carrier)-H + biotin + 2 5'-deoxyadenosine + 2 L-methionine + 2 oxidized [2Fe-2S]-[ferredoxin] [RHEA:22060]

Not placed at a step:
Member: pimeloyl-[acyl-carrier protein] methyl ester esterase (EC 3.1.1.85). Genes: bioH (Fbal_0200, E1SL20)
  6-carboxyhexanoyl-[ACP] methyl ester + H2O = 6-carboxyhexanoyl-[ACP] + methanol + H(+) [RHEA:42700]
